Regulon: Gorai.007G277300 targets (part 1 of 2)
Species: Gossypium raimondii
Database: PlantRegMap
Method: promoter scan with the factor's binding motif, no further support

Genes with the motif in their promoter (1940):
Gorai.001G003600, Gorai.001G008200, Gorai.001G009300, Gorai.001G009800, Gorai.001G009900, Gorai.001G010300, Gorai.001G011900, Gorai.001G013000, Gorai.001G017300, Gorai.001G017400, Gorai.001G019200, Gorai.001G020300, Gorai.001G020800, Gorai.001G025000, Gorai.001G026600, Gorai.001G027600, Gorai.001G029800, Gorai.001G033000, Gorai.001G033700, Gorai.001G036300, Gorai.001G038700, Gorai.001G041800, Gorai.001G045200, Gorai.001G045600, Gorai.001G045700,
Gorai.001G047500, Gorai.001G050800, Gorai.001G052500, Gorai.001G052700, Gorai.001G054500, Gorai.001G055600, Gorai.001G055700, Gorai.001G059600, Gorai.001G062000, Gorai.001G064400, Gorai.001G064600, Gorai.001G070700, Gorai.001G070800, Gorai.001G071300, Gorai.001G072200, Gorai.001G074300, Gorai.001G074900, Gorai.001G075000, Gorai.001G078900, Gorai.001G080400, Gorai.001G082500, Gorai.001G082600, Gorai.001G091100, Gorai.001G092000, Gorai.001G093100,
Gorai.001G094000, Gorai.001G095600, Gorai.001G096800, Gorai.001G098200, Gorai.001G101100, Gorai.001G102000, Gorai.001G103400, Gorai.001G103900, Gorai.001G105300, Gorai.001G106800, Gorai.001G109300, Gorai.001G110400, Gorai.001G111400, Gorai.001G112200, Gorai.001G112500, Gorai.001G115600, Gorai.001G116300, Gorai.001G120400, Gorai.001G121000, Gorai.001G127100, Gorai.001G129700, Gorai.001G133600, Gorai.001G134600, Gorai.001G136900, Gorai.001G140100,
Gorai.001G141000, Gorai.001G143200, Gorai.001G145700, Gorai.001G147400, Gorai.001G147900, Gorai.001G149800, Gorai.001G151000, Gorai.001G151100, Gorai.001G152600, Gorai.001G156600, Gorai.001G158400, Gorai.001G158500, Gorai.001G161900, Gorai.001G168900, Gorai.001G173300, Gorai.001G175100, Gorai.001G176500, Gorai.001G177500, Gorai.001G177700, Gorai.001G179100, Gorai.001G179300, Gorai.001G179500, Gorai.001G180400, Gorai.001G180900, Gorai.001G181400,
Gorai.001G184600, Gorai.001G187000, Gorai.001G187900, Gorai.001G188100, Gorai.001G191000, Gorai.001G191200, Gorai.001G193700, Gorai.001G197700, Gorai.001G198100, Gorai.001G198900, Gorai.001G203900, Gorai.001G204400, Gorai.001G204500, Gorai.001G206300, Gorai.001G207100, Gorai.001G209000, Gorai.001G216500, Gorai.001G216900, Gorai.001G219900, Gorai.001G220600, Gorai.001G221100, Gorai.001G222000, Gorai.001G230900, Gorai.001G231200, Gorai.001G232500,
Gorai.001G235800, Gorai.001G236600, Gorai.001G238500, Gorai.001G238600, Gorai.001G240900, Gorai.001G242100, Gorai.001G242800, Gorai.001G244400, Gorai.001G246900, Gorai.001G248900, Gorai.001G249200, Gorai.001G249600, Gorai.001G249700, Gorai.001G252100, Gorai.001G254100, Gorai.001G254800, Gorai.001G255300, Gorai.001G256000, Gorai.001G257200, Gorai.001G259400, Gorai.001G260200, Gorai.001G262300, Gorai.001G262500, Gorai.001G264200, Gorai.001G265300,
Gorai.001G267500, Gorai.001G269100, Gorai.001G269200, Gorai.001G271600, Gorai.002G005000, Gorai.002G008300, Gorai.002G010000, Gorai.002G011800, Gorai.002G015500, Gorai.002G017600, Gorai.002G022400, Gorai.002G023000, Gorai.002G023500, Gorai.002G024700, Gorai.002G025500, Gorai.002G026800, Gorai.002G027000, Gorai.002G029000, Gorai.002G030200, Gorai.002G039500, Gorai.002G043200, Gorai.002G046000, Gorai.002G047200, Gorai.002G052400, Gorai.002G054300,
Gorai.002G054400, Gorai.002G060000, Gorai.002G063500, Gorai.002G067900, Gorai.002G070200, Gorai.002G071500, Gorai.002G073700, Gorai.002G073800, Gorai.002G074200, Gorai.002G074400, Gorai.002G075700, Gorai.002G075800, Gorai.002G076600, Gorai.002G076800, Gorai.002G078800, Gorai.002G080700, Gorai.002G082200, Gorai.002G082500, Gorai.002G083100, Gorai.002G083700, Gorai.002G085500, Gorai.002G087400, Gorai.002G088300, Gorai.002G092300, Gorai.002G094300,
Gorai.002G096500, Gorai.002G099100, Gorai.002G100500, Gorai.002G102100, Gorai.002G103100, Gorai.002G105900, Gorai.002G108600, Gorai.002G111600, Gorai.002G114300, Gorai.002G118200, Gorai.002G119100, Gorai.002G119500, Gorai.002G123500, Gorai.002G124400, Gorai.002G124500, Gorai.002G127900, Gorai.002G129700, Gorai.002G132100, Gorai.002G132400, Gorai.002G132500, Gorai.002G135100, Gorai.002G137000, Gorai.002G138000, Gorai.002G139200, Gorai.002G142000,
Gorai.002G143500, Gorai.002G143900, Gorai.002G144900, Gorai.002G155100, Gorai.002G157200, Gorai.002G158600, Gorai.002G160400, Gorai.002G161800, Gorai.002G162200, Gorai.002G164000, Gorai.002G164100, Gorai.002G166300, Gorai.002G166700, Gorai.002G168700, Gorai.002G173200, Gorai.002G174100, Gorai.002G175700, Gorai.002G178200, Gorai.002G179000, Gorai.002G181900, Gorai.002G182000, Gorai.002G183700, Gorai.002G195300, Gorai.002G202100, Gorai.002G202400,
Gorai.002G203200, Gorai.002G205800, Gorai.002G207300, Gorai.002G211400, Gorai.002G216900, Gorai.002G218000, Gorai.002G220300, Gorai.002G220400, Gorai.002G222200, Gorai.002G222600, Gorai.002G223900, Gorai.002G225000, Gorai.002G228000, Gorai.002G228500, Gorai.002G230900, Gorai.002G239400, Gorai.002G245300, Gorai.002G245600, Gorai.002G248300, Gorai.002G248800, Gorai.002G249100, Gorai.002G252200, Gorai.002G254300, Gorai.002G254700, Gorai.002G254800,
Gorai.002G255300, Gorai.002G256300, Gorai.002G259000, Gorai.002G265300, Gorai.002G268400, Gorai.003G001600, Gorai.003G005200, Gorai.003G008300, Gorai.003G015000, Gorai.003G015100, Gorai.003G015800, Gorai.003G019100, Gorai.003G022900, Gorai.003G025500, Gorai.003G026200, Gorai.003G026700, Gorai.003G027800, Gorai.003G028700, Gorai.003G030500, Gorai.003G033000, Gorai.003G033100, Gorai.003G038100, Gorai.003G046100, Gorai.003G046300, Gorai.003G046600,
Gorai.003G047800, Gorai.003G053100, Gorai.003G056800, Gorai.003G060900, Gorai.003G061200, Gorai.003G064400, Gorai.003G065500, Gorai.003G065700, Gorai.003G066500, Gorai.003G071800, Gorai.003G073100, Gorai.003G074600, Gorai.003G075800, Gorai.003G081600, Gorai.003G082600, Gorai.003G085200, Gorai.003G086200, Gorai.003G086300, Gorai.003G087500, Gorai.003G088600, Gorai.003G089700, Gorai.003G091300, Gorai.003G093100, Gorai.003G095400, Gorai.003G097600,
Gorai.003G098300, Gorai.003G100200, Gorai.003G100700, Gorai.003G100800, Gorai.003G109200, Gorai.003G109600, Gorai.003G110800, Gorai.003G112300, Gorai.003G112700, Gorai.003G117600, Gorai.003G117700, Gorai.003G125300, Gorai.003G128100, Gorai.003G128400, Gorai.003G128500, Gorai.003G129400, Gorai.003G130900, Gorai.003G131300, Gorai.003G135000, Gorai.003G138300, Gorai.003G138700, Gorai.003G139900, Gorai.003G142700, Gorai.003G143800, Gorai.003G147900,
Gorai.003G151100, Gorai.003G155700, Gorai.003G162100, Gorai.003G162400, Gorai.003G163900, Gorai.003G166700, Gorai.003G170600, Gorai.003G176600, Gorai.003G177400, Gorai.003G178800, Gorai.003G181500, Gorai.003G182600, Gorai.003G186600, Gorai.004G001800, Gorai.004G003900, Gorai.004G004600, Gorai.004G007100, Gorai.004G007900, Gorai.004G008100, Gorai.004G008400, Gorai.004G010100, Gorai.004G015300, Gorai.004G018000, Gorai.004G018100, Gorai.004G018200,
Gorai.004G020100, Gorai.004G020500, Gorai.004G021100, Gorai.004G025300, Gorai.004G030000, Gorai.004G030300, Gorai.004G031000, Gorai.004G031300, Gorai.004G032400, Gorai.004G032700, Gorai.004G033000, Gorai.004G033100, Gorai.004G042000, Gorai.004G043000, Gorai.004G045800, Gorai.004G046200, Gorai.004G049400, Gorai.004G049800, Gorai.004G052100, Gorai.004G058800, Gorai.004G059600, Gorai.004G059800, Gorai.004G060000, Gorai.004G060600, Gorai.004G061300,
Gorai.004G063300, Gorai.004G070800, Gorai.004G075500, Gorai.004G076500, Gorai.004G079200, Gorai.004G083800, Gorai.004G084300, Gorai.004G084600, Gorai.004G086500, Gorai.004G092000, Gorai.004G092800, Gorai.004G094800, Gorai.004G097700, Gorai.004G098000, Gorai.004G101000, Gorai.004G101800, Gorai.004G105500, Gorai.004G107600, Gorai.004G107900, Gorai.004G108100, Gorai.004G109500, Gorai.004G110800, Gorai.004G113000, Gorai.004G114100, Gorai.004G115200,
Gorai.004G115300, Gorai.004G115800, Gorai.004G117000, Gorai.004G117400, Gorai.004G122300, Gorai.004G124500, Gorai.004G126400, Gorai.004G126900, Gorai.004G127800, Gorai.004G129900, Gorai.004G130000, Gorai.004G131400, Gorai.004G131800, Gorai.004G132700, Gorai.004G134100, Gorai.004G147500, Gorai.004G153100, Gorai.004G154700, Gorai.004G156500, Gorai.004G160100, Gorai.004G160500, Gorai.004G160600, Gorai.004G163100, Gorai.004G163400, Gorai.004G165600,
Gorai.004G166100, Gorai.004G167400, Gorai.004G170600, Gorai.004G173900, Gorai.004G181300, Gorai.004G183400, Gorai.004G184200, Gorai.004G186400, Gorai.004G186500, Gorai.004G187000, Gorai.004G190900, Gorai.004G194500, Gorai.004G197800, Gorai.004G202800, Gorai.004G203900, Gorai.004G208800, Gorai.004G210600, Gorai.004G210700, Gorai.004G218200, Gorai.004G220200, Gorai.004G226200, Gorai.004G232000, Gorai.004G235500, Gorai.004G237600, Gorai.004G241400,
Gorai.004G241500, Gorai.004G242700, Gorai.004G244100, Gorai.004G244900, Gorai.004G245000, Gorai.004G245400, Gorai.004G246800, Gorai.004G250100, Gorai.004G252000, Gorai.004G253200, Gorai.004G253900, Gorai.004G263700, Gorai.004G263800, Gorai.004G265200, Gorai.004G266000, Gorai.004G269200, Gorai.004G271600, Gorai.004G272500, Gorai.004G276400, Gorai.004G280600, Gorai.004G283200, Gorai.004G285200, Gorai.004G286800, Gorai.004G293700, Gorai.005G001500,
Gorai.005G004000, Gorai.005G006300, Gorai.005G006500, Gorai.005G008900, Gorai.005G016700, Gorai.005G036200, Gorai.005G038200, Gorai.005G038800, Gorai.005G039200, Gorai.005G040100, Gorai.005G043200, Gorai.005G048800, Gorai.005G049300, Gorai.005G052400, Gorai.005G053800, Gorai.005G054000, Gorai.005G056400, Gorai.005G059200, Gorai.005G059600, Gorai.005G060800, Gorai.005G061300, Gorai.005G065600, Gorai.005G065800, Gorai.005G073700, Gorai.005G077700,
Gorai.005G079200, Gorai.005G079400, Gorai.005G082800, Gorai.005G084600, Gorai.005G084700, Gorai.005G085400, Gorai.005G087000, Gorai.005G088800, Gorai.005G089400, Gorai.005G091700, Gorai.005G093100, Gorai.005G093700, Gorai.005G094000, Gorai.005G095500, Gorai.005G096000, Gorai.005G097800, Gorai.005G099800, Gorai.005G101000, Gorai.005G102400, Gorai.005G104600, Gorai.005G105900, Gorai.005G108000, Gorai.005G109900, Gorai.005G110000, Gorai.005G111800,
Gorai.005G112100, Gorai.005G112400, Gorai.005G113000, Gorai.005G113500, Gorai.005G114100, Gorai.005G114600, Gorai.005G114700, Gorai.005G115800, Gorai.005G117800, Gorai.005G121700, Gorai.005G124900, Gorai.005G125000, Gorai.005G126700, Gorai.005G127300, Gorai.005G127600, Gorai.005G129700, Gorai.005G130200, Gorai.005G132500, Gorai.005G132600, Gorai.005G134400, Gorai.005G138800, Gorai.005G141200, Gorai.005G141800, Gorai.005G142300, Gorai.005G147500,
Gorai.005G148100, Gorai.005G148500, Gorai.005G151200, Gorai.005G152400, Gorai.005G156300, Gorai.005G157200, Gorai.005G157400, Gorai.005G159400, Gorai.005G160300, Gorai.005G162300, Gorai.005G165100, Gorai.005G166800, Gorai.005G167400, Gorai.005G168500, Gorai.005G169000, Gorai.005G169800, Gorai.005G172100, Gorai.005G175000, Gorai.005G175700, Gorai.005G175900, Gorai.005G176600, Gorai.005G177200, Gorai.005G178700, Gorai.005G180700, Gorai.005G182600,
Gorai.005G185200, Gorai.005G186500, Gorai.005G187300, Gorai.005G190400, Gorai.005G191700, Gorai.005G193000, Gorai.005G193100, Gorai.005G196900, Gorai.005G198800, Gorai.005G199400, Gorai.005G201300, Gorai.005G202600, Gorai.005G204700, Gorai.005G206600, Gorai.005G207500, Gorai.005G208300, Gorai.005G209100, Gorai.005G211200, Gorai.005G211500, Gorai.005G211700, Gorai.005G218000, Gorai.005G218100, Gorai.005G220500, Gorai.005G220700, Gorai.005G229500,
Gorai.005G230300, Gorai.005G230500, Gorai.005G231000, Gorai.005G234200, Gorai.005G237500, Gorai.005G237700, Gorai.005G242000, Gorai.005G242300, Gorai.005G243000, Gorai.005G244800, Gorai.005G245600, Gorai.005G245900, Gorai.005G246500, Gorai.005G253600, Gorai.005G255500, Gorai.005G255600, Gorai.005G255800, Gorai.005G259500, Gorai.005G262000, Gorai.005G262500, Gorai.005G262600, Gorai.005G263700, Gorai.005G265200, Gorai.005G267200, Gorai.005G268800,
Gorai.006G000200, Gorai.006G003000, Gorai.006G003100, Gorai.006G008100, Gorai.006G008800, Gorai.006G009800, Gorai.006G010000, Gorai.006G012100, Gorai.006G015100, Gorai.006G020500, Gorai.006G021400, Gorai.006G023800, Gorai.006G024900, Gorai.006G027600, Gorai.006G031200, Gorai.006G031300, Gorai.006G032600, Gorai.006G035800, Gorai.006G037200, Gorai.006G038900, Gorai.006G039600, Gorai.006G043600, Gorai.006G047900, Gorai.006G049000, Gorai.006G049400,
Gorai.006G050800, Gorai.006G052600, Gorai.006G057100, Gorai.006G060400, Gorai.006G061200, Gorai.006G063600, Gorai.006G066700, Gorai.006G066800, Gorai.006G068100, Gorai.006G070500, Gorai.006G071200, Gorai.006G071700, Gorai.006G072300, Gorai.006G075500, Gorai.006G080700, Gorai.006G085400, Gorai.006G087400, Gorai.006G094000, Gorai.006G094900, Gorai.006G099100, Gorai.006G101100, Gorai.006G101400, Gorai.006G102800, Gorai.006G103800, Gorai.006G104400,
Gorai.006G104500, Gorai.006G104600, Gorai.006G105800, Gorai.006G107300, Gorai.006G113400, Gorai.006G113700, Gorai.006G114000, Gorai.006G116900, Gorai.006G119100, Gorai.006G122000, Gorai.006G129000, Gorai.006G130400, Gorai.006G130700, Gorai.006G134200, Gorai.006G136300, Gorai.006G140600, Gorai.006G146300, Gorai.006G149900, Gorai.006G150300, Gorai.006G151600, Gorai.006G152800, Gorai.006G154900, Gorai.006G157500, Gorai.006G157900, Gorai.006G158300,
Gorai.006G158400, Gorai.006G159700, Gorai.006G162300, Gorai.006G162700, Gorai.006G164500, Gorai.006G164900, Gorai.006G170200, Gorai.006G171200, Gorai.006G171600, Gorai.006G174000, Gorai.006G174700, Gorai.006G175400, Gorai.006G176200, Gorai.006G177800, Gorai.006G177900, Gorai.006G179800, Gorai.006G180400, Gorai.006G181800, Gorai.006G181900, Gorai.006G187100, Gorai.006G194500, Gorai.006G195400, Gorai.006G196200, Gorai.006G198500, Gorai.006G199000,
Gorai.006G200400, Gorai.006G200500, Gorai.006G201000, Gorai.006G201200, Gorai.006G201600, Gorai.006G202700, Gorai.006G204900, Gorai.006G207400, Gorai.006G209700, Gorai.006G210300, Gorai.006G210900, Gorai.006G211600, Gorai.006G215300, Gorai.006G220400, Gorai.006G222500, Gorai.006G226300, Gorai.006G228900, Gorai.006G232600, Gorai.006G233400, Gorai.006G233600, Gorai.006G235900, Gorai.006G237700, Gorai.006G239000, Gorai.006G241000, Gorai.006G241100,
Gorai.006G242300, Gorai.006G242600, Gorai.006G244800, Gorai.006G249400, Gorai.006G253100, Gorai.006G253700, Gorai.006G255900, Gorai.006G258200, Gorai.006G259500, Gorai.006G264000, Gorai.006G264200, Gorai.006G267800, Gorai.006G269100, Gorai.006G272700, Gorai.006G273500, Gorai.006G273800, Gorai.007G002700, Gorai.007G005400, Gorai.007G005900, Gorai.007G006300, Gorai.007G007200, Gorai.007G007900, Gorai.007G010500, Gorai.007G010600, Gorai.007G012000,
Gorai.007G012600, Gorai.007G013200, Gorai.007G014200, Gorai.007G014400, Gorai.007G014900, Gorai.007G017100, Gorai.007G018400, Gorai.007G019100, Gorai.007G020600, Gorai.007G025500, Gorai.007G026700, Gorai.007G028400, Gorai.007G033000, Gorai.007G033900, Gorai.007G035300, Gorai.007G036700, Gorai.007G037800, Gorai.007G038600, Gorai.007G039800, Gorai.007G042200, Gorai.007G044200, Gorai.007G046900, Gorai.007G047300, Gorai.007G048500, Gorai.007G050800,
Gorai.007G051600, Gorai.007G055400, Gorai.007G055900, Gorai.007G056900, Gorai.007G065000, Gorai.007G065400, Gorai.007G068200, Gorai.007G069200, Gorai.007G072300, Gorai.007G073300, Gorai.007G076700, Gorai.007G077200, Gorai.007G078000, Gorai.007G082800, Gorai.007G088200, Gorai.007G092300, Gorai.007G092400, Gorai.007G095200, Gorai.007G097400, Gorai.007G099500, Gorai.007G100900, Gorai.007G101700, Gorai.007G102300, Gorai.007G106200, Gorai.007G106300,
Gorai.007G106400, Gorai.007G108600, Gorai.007G109400, Gorai.007G109800, Gorai.007G113000, Gorai.007G113900, Gorai.007G117000, Gorai.007G117200, Gorai.007G117700, Gorai.007G118000, Gorai.007G120300, Gorai.007G123500, Gorai.007G123600, Gorai.007G127800, Gorai.007G128100, Gorai.007G129300, Gorai.007G133500, Gorai.007G134400, Gorai.007G137500, Gorai.007G138000, Gorai.007G140000, Gorai.007G141500, Gorai.007G143200, Gorai.007G145800, Gorai.007G146500,
Gorai.007G148500, Gorai.007G149100, Gorai.007G149700, Gorai.007G150100, Gorai.007G151200, Gorai.007G152500, Gorai.007G152600, Gorai.007G154800, Gorai.007G156000, Gorai.007G156700, Gorai.007G157300, Gorai.007G158200, Gorai.007G160300, Gorai.007G163000, Gorai.007G164700, Gorai.007G165100, Gorai.007G166100, Gorai.007G169100, Gorai.007G169600, Gorai.007G169700, Gorai.007G171300, Gorai.007G173100, Gorai.007G173300, Gorai.007G176900, Gorai.007G179700,
Gorai.007G182000, Gorai.007G182200, Gorai.007G184500, Gorai.007G185600, Gorai.007G188500, Gorai.007G188800, Gorai.007G190200, Gorai.007G192000, Gorai.007G196000, Gorai.007G196500, Gorai.007G198400, Gorai.007G200900, Gorai.007G201900, Gorai.007G202000, Gorai.007G203400, Gorai.007G204400, Gorai.007G205500, Gorai.007G205700, Gorai.007G208800, Gorai.007G210300, Gorai.007G211800, Gorai.007G213500, Gorai.007G215500, Gorai.007G219500, Gorai.007G225800,
Gorai.007G232800, Gorai.007G233400, Gorai.007G233500, Gorai.007G239400, Gorai.007G240600, Gorai.007G240800, Gorai.007G244500, Gorai.007G246200, Gorai.007G247500, Gorai.007G250400, Gorai.007G255700, Gorai.007G256300, Gorai.007G256800, Gorai.007G258400, Gorai.007G258700, Gorai.007G259300, Gorai.007G259700, Gorai.007G261500, Gorai.007G263800, Gorai.007G265600, Gorai.007G267900, Gorai.007G275600, Gorai.007G279300, Gorai.007G283000, Gorai.007G284700,
Gorai.007G286300, Gorai.007G286500, Gorai.007G289600, Gorai.007G291200, Gorai.007G292200, Gorai.007G294000, Gorai.007G294400, Gorai.007G296900, Gorai.007G300900, Gorai.007G302300, Gorai.007G303000, Gorai.007G305800, Gorai.007G306800, Gorai.007G307600, Gorai.007G308100, Gorai.007G308600, Gorai.007G311600, Gorai.007G314200, Gorai.007G315400, Gorai.007G315700, Gorai.007G316500, Gorai.007G316800, Gorai.007G321900, Gorai.007G325300, Gorai.007G329700
